Clusters of the STRING functional association network
Organism: Malus domestica
Each line gives the genes, then the name.

DVH24_027759, DVH24_030835, DVH24_012533, DVH24_029697, DVH24_013029, DVH24_030137, DVH24_029490, DVH24_001625, DVH24_029552, DVH24_034887, DVH24_005551, DVH24_005550, DVH24_037576, DVH24_020089, DVH24_020811, DVH24_021172, DVH24_020810, DVH24_024834, DVH24_035971, DVH24_011205, DVH24_037860, DVH24_001399, DVH24_015154, DVH24_018170, DVH24_039109, DVH24_026214, DVH24_018447 -> Mixed, incl. La-type HTH domain, and At2g23090-like
DVH24_012533, DVH24_029697, DVH24_013029, DVH24_030137, DVH24_029490, DVH24_001625, DVH24_034887, DVH24_005551, DVH24_005550, DVH24_037576, DVH24_020089, DVH24_035971, DVH24_037860, DVH24_001399, DVH24_018170, DVH24_039109, DVH24_026214, DVH24_018447 -> Mixed, incl. At2g23090-like, and La domain containing protein
DVH24_012533, DVH24_029697, DVH24_013029, DVH24_030137, DVH24_029490, DVH24_001625, DVH24_034887, DVH24_020089, DVH24_018170, DVH24_039109, DVH24_026214, DVH24_018447 -> Mixed, incl. At2g23090-like, and La domain containing protein
DVH24_013029, DVH24_001625, DVH24_020089, DVH24_039109, DVH24_018447 -> La domain containing protein, and Ribosomal protein S20
DVH24_005551, DVH24_037576, DVH24_035971, DVH24_037860, DVH24_001399 -> Lipid phosphatase activity, and LARP1-like, DM15 repeat
DVH24_027759, DVH24_020811, DVH24_021172, DVH24_020810, DVH24_015154 -> Dormancy/auxin associated protein, and DNA replication-independent chromatin assembly
DVH24_028193, DVH24_037482, DVH24_028288, DVH24_012126, DVH24_029137, DVH24_039478, DVH24_029718, DVH24_019762, DVH24_040299, DVH24_040711, DVH24_004849, DVH24_036838, DVH24_027045, DVH24_041616, DVH24_041676, DVH24_009259, DVH24_014344, DVH24_017232, DVH24_017017, DVH24_034578, DVH24_034682, DVH24_034723, DVH24_000063, DVH24_031542, DVH24_000111, DVH24_032210, DVH24_021081, DVH24_016076, DVH24_014119, DVH24_025044, DVH24_016141, DVH24_025059, DVH24_010253, DVH24_010182, DVH24_009563, DVH24_010009, DVH24_011510, DVH24_037737, DVH24_030497, DVH24_030406, DVH24_038854, DVH24_038502, DVH24_002890, DVH24_003140, DVH24_038428, DVH24_037999, DVH24_017949, DVH24_017596, DVH24_006669, DVH24_018476, DVH24_017755, DVH24_022282, DVH24_022300, DVH24_015817 -> Mixed, incl. Glycosyl transferase family group 2, and Protein of unknown function (DUF616)
DVH24_037482, DVH24_028288, DVH24_012126, DVH24_029137, DVH24_039478, DVH24_029718, DVH24_036838, DVH24_041676, DVH24_014344, DVH24_017232, DVH24_034682, DVH24_034723, DVH24_000063, DVH24_031542, DVH24_000111, DVH24_021081, DVH24_014119, DVH24_025044, DVH24_016141, DVH24_010253, DVH24_009563, DVH24_010009, DVH24_011510, DVH24_037737, DVH24_030406, DVH24_038854, DVH24_002890, DVH24_003140, DVH24_038428, DVH24_017949, DVH24_017596, DVH24_006669, DVH24_018476, DVH24_017755, DVH24_022300, DVH24_015817 -> Mixed, incl. Glycosyl transferase family group 2, and Topless family
DVH24_037482, DVH24_012126, DVH24_029137, DVH24_039478, DVH24_029718, DVH24_041676, DVH24_014344, DVH24_017232, DVH24_034723, DVH24_000063, DVH24_000111, DVH24_021081, DVH24_014119, DVH24_025044, DVH24_016141, DVH24_010253, DVH24_009563, DVH24_011510, DVH24_037737, DVH24_030406, DVH24_038854, DVH24_002890, DVH24_003140, DVH24_038428, DVH24_017949, DVH24_017596, DVH24_006669, DVH24_018476, DVH24_017755, DVH24_022300, DVH24_015817 -> Mixed, incl. Glycosyl transferase family group 2, and Topless family
DVH24_037482, DVH24_012126, DVH24_029137, DVH24_039478, DVH24_029718, DVH24_041676, DVH24_014344, DVH24_017232, DVH24_034723, DVH24_000063, DVH24_000111, DVH24_021081, DVH24_014119, DVH24_016141, DVH24_010253, DVH24_011510, DVH24_037737, DVH24_038854, DVH24_002890, DVH24_003140, DVH24_038428, DVH24_017949, DVH24_017596, DVH24_006669, DVH24_018476, DVH24_017755 -> Mixed, incl. Glycosyl transferase family group 2, and ETO1-like
DVH24_012126, DVH24_029137, DVH24_039478, DVH24_029718, DVH24_041676, DVH24_017232, DVH24_034723, DVH24_000063, DVH24_000111, DVH24_021081, DVH24_016141, DVH24_010253, DVH24_011510, DVH24_037737, DVH24_038854, DVH24_002890, DVH24_003140, DVH24_038428, DVH24_006669, DVH24_018476, DVH24_017755 -> Mixed, incl. Glycosyl transferase family group 2, and ETO1-like
DVH24_012126, DVH24_029137, DVH24_039478, DVH24_029718, DVH24_041676, DVH24_017232, DVH24_000111, DVH24_021081, DVH24_016141, DVH24_010253, DVH24_037737, DVH24_002890, DVH24_003140, DVH24_006669, DVH24_017755 -> Mixed, incl. Cellulose biosynthesis, and ETO1-like
DVH24_039478, DVH24_000111, DVH24_021081, DVH24_016141, DVH24_002890 -> Cellulose biosynthesis, and ETO1-like
DVH24_012126, DVH24_041676, DVH24_037737, DVH24_006669, DVH24_017755 -> Cellulose biosynthesis, and ETO1-like
DVH24_028193, DVH24_019762, DVH24_040299, DVH24_004849, DVH24_027045, DVH24_009259, DVH24_017017, DVH24_034578, DVH24_025059, DVH24_010182, DVH24_030497, DVH24_022282 -> Mixed, incl. RING/Ubox like zinc-binding domain, and Microtubule-associated protein 70
DVH24_019762, DVH24_040299, DVH24_027045, DVH24_034578, DVH24_010182, DVH24_022282 -> RING/Ubox like zinc-binding domain, and Microtubule-associated protein 70
DVH24_027377, DVH24_014340, DVH24_009560, DVH24_000147, DVH24_020833, DVH24_018002 -> Mixed, incl. MEKHLA domain, and Munc13 homology 1
BZIP18, DVH24_012197, DVH24_029572, DVH24_027181, DVH24_017297, DVH24_031949, DVH24_035436, DVH24_014155, DVH24_014159, DVH24_024711, DVH24_024396, DVH24_011453, DVH24_011701, DVH24_001248, DVH24_006598, DVH24_022982, DVH24_000250 -> Mixed, incl. In StAR and phosphatidylcholine transfer protein, and Sesquiterpene biosynthetic process
BZIP18, DVH24_027181, DVH24_031949, DVH24_035436, DVH24_024711, DVH24_024396, DVH24_011701, DVH24_001248, DVH24_006598, DVH24_000250 -> In StAR and phosphatidylcholine transfer protein, and Sesquiterpene biosynthetic process
BZIP18, DVH24_031949, DVH24_035436, DVH24_024396, DVH24_001248 -> Mixed, incl. Sesquiterpene biosynthetic process, and MEKHLA domain
DVH24_007564, DVH24_030906, DVH24_023685, DVH24_004614, DVH24_003752, DVH24_006025, DVH24_014332, DVH24_037564, DVH24_032092, DVH24_014244, DVH24_008973, DVH24_024178, DVH24_010165, DVH24_011841, DVH24_000746, DVH24_038761, DVH24_004255, DVH24_017997 -> Mixed, incl. Plant galacturonosyltransferase GAUT, and Transmembrane protein 214
DVH24_007564, DVH24_030906, DVH24_023685, DVH24_003752, DVH24_014332, DVH24_037564, DVH24_008973, DVH24_010165, DVH24_011841, DVH24_000746, DVH24_004255 -> Plant galacturonosyltransferase GAUT, and Transmembrane protein 214
DVH24_007564, DVH24_023685, DVH24_003752, DVH24_037564, DVH24_008973, DVH24_011841 -> Mixed, incl. Terpenoid transport, and Transmembrane protein 214
DVH24_006025, DVH24_032092, DVH24_014244, DVH24_038761, DVH24_017997 -> Cell division control protein 14, SIN component, and Protein of unknown function, DUF604
DVH24_030824, DVH24_016692, DVH24_034212, DVH24_033535, DVH24_000687, DVH24_000686 -> Ankyrin repeat domain-containing protein 13, and Alpha crystallin/Hsp20 domain
DVH24_023472, DVH24_042771, DVH24_023436, DVH24_040408, DVH24_022208, DVH24_024253, DVH24_008378, DVH24_009190, DVH24_011213, DVH24_001502, DVH24_023000 -> Mixed, incl. MEKHLA domain, and Proliferating cell nuclear antigen, C-terminal domain
DVH24_023472, DVH24_042771, DVH24_022208, DVH24_009190, DVH24_001502 -> Mixed, incl. MEKHLA domain, and G protein alpha subunit
DVH24_028213, DVH24_025186, DVH24_028955, DVH24_039494, DVH24_032299 -> Fringe-like, and Translation initiation factor 3, C-terminal
DVH24_030779, DVH24_007177, DVH24_015547, DVH24_025455, DVH24_012029, DVH24_033671, DVH24_039307, DVH24_023802, DVH24_001656, DVH24_019292, DVH24_019993, DVH24_039636, DVH24_039905, DVH24_040489, DVH24_040879, DVH24_040768, DVH24_036097, DVH24_036328, DVH24_009369, DVH24_009511, DVH24_032835, DVH24_022220, DVH24_034515, DVH24_034687, DVH24_020639, DVH24_014305, DVH24_023910, DVH24_042556, DVH24_014160, DVH24_008703, DVH24_024428, DVH24_008173, DVH24_008857, DVH24_009952, BZIP22, DVH24_035752, DVH24_011604, DVH24_030636, DVH24_010636, DVH24_014913, DVH24_002816, DVH24_038180, DVH24_030381, DVH24_038678, DVH24_009801, DVH24_014566, DVH24_005281, DVH24_026547, DVH24_018464, DVH24_022589, DVH24_033920 -> Mixed, incl. Putative S-adenosyl-L-methionine-dependent methyltransferase, and Adaptor protein Cbl, N-terminal domain superfamily
DVH24_030779, DVH24_007177, DVH24_015547, DVH24_012029, DVH24_039307, DVH24_023802, DVH24_001656, DVH24_019292, DVH24_019993, DVH24_039636, DVH24_039905, DVH24_040489, DVH24_040768, DVH24_036097, DVH24_036328, DVH24_009369, DVH24_009511, DVH24_032835, DVH24_022220, DVH24_034515, DVH24_034687, DVH24_020639, DVH24_023910, DVH24_042556, DVH24_014160, DVH24_008703, DVH24_024428, DVH24_008173, DVH24_008857, DVH24_009952, BZIP22, DVH24_035752, DVH24_011604, DVH24_030636, DVH24_014913, DVH24_038180, DVH24_030381, DVH24_038678, DVH24_014566, DVH24_005281, DVH24_026547, DVH24_022589 -> Mixed, incl. Putative S-adenosyl-L-methionine-dependent methyltransferase, and Adaptor protein Cbl, N-terminal domain superfamily
DVH24_030779, DVH24_007177, DVH24_015547, DVH24_012029, DVH24_039307, DVH24_023802, DVH24_001656, DVH24_019993, DVH24_039636, DVH24_040489, DVH24_040768, DVH24_036328, DVH24_009369, DVH24_009511, DVH24_032835, DVH24_023910, DVH24_014160, DVH24_008703, DVH24_024428, DVH24_008173, DVH24_008857, DVH24_009952, DVH24_035752, DVH24_030636, DVH24_014913, DVH24_030381, DVH24_038678, DVH24_014566, DVH24_005281, DVH24_026547, DVH24_022589 -> Mixed, incl. Putative S-adenosyl-L-methionine-dependent methyltransferase, and Adaptor protein Cbl, N-terminal domain superfamily
DVH24_030779, DVH24_007177, DVH24_012029, DVH24_039307, DVH24_023802, DVH24_001656, DVH24_019993, DVH24_039636, DVH24_040489, DVH24_040768, DVH24_009369, DVH24_009511, DVH24_032835, DVH24_014160, DVH24_008703, DVH24_008173, DVH24_008857, DVH24_009952, DVH24_035752, DVH24_030636, DVH24_038678, DVH24_014566, DVH24_005281, DVH24_026547, DVH24_022589 -> Mixed, incl. Putative S-adenosyl-L-methionine-dependent methyltransferase, and Adaptor protein Cbl, N-terminal domain superfamily
DVH24_030779, DVH24_007177, DVH24_012029, DVH24_039307, DVH24_001656, DVH24_040489, DVH24_040768, DVH24_009369, DVH24_009511, DVH24_008857, DVH24_009952, DVH24_035752, DVH24_030636, DVH24_014566, DVH24_005281, DVH24_026547 -> Mixed, incl. Putative S-adenosyl-L-methionine-dependent methyltransferase, and Galactoside-binding lectin
DVH24_007177, DVH24_001656, DVH24_040489, DVH24_040768, DVH24_009369, DVH24_009511, DVH24_008857, DVH24_035752, DVH24_030636, DVH24_014566, DVH24_005281 -> Galactoside-binding lectin, and Putative S-adenosyl-L-methionine-dependent methyltransferase
DVH24_040489, DVH24_040768, DVH24_009369, DVH24_009511, DVH24_008857 -> Galactoside-binding lectin, and Putative S-adenosyl-L-methionine-dependent methyltransferase
DVH24_030779, DVH24_012029, DVH24_039307, DVH24_009952, DVH24_026547 -> Adaptor protein Cbl, N-terminal domain superfamily, and Putative S-adenosyl-L-methionine-dependent methyltransferase
DVH24_023802, DVH24_039636, DVH24_008173, DVH24_038678, DVH24_022589 -> Mixed, incl. BTB/POZ domain-containing protein POB1-like, and Neprosin activation peptide
DVH24_019292, DVH24_039905, DVH24_036097, DVH24_022220, DVH24_034515, DVH24_020639, DVH24_042556, BZIP22, DVH24_011604, DVH24_038180 -> Mixed, incl. BTB/POZ domain, and Respiratory burst
DVH24_036097, DVH24_022220, DVH24_020639, DVH24_011604, DVH24_038180 -> Mixed, incl. BTB/POZ domain, and Zinc finger protein WIP
DVH24_040879, DVH24_014305, DVH24_010636, DVH24_002816, DVH24_009801, DVH24_033920 -> Mixed, incl. BTB/POZ domain-containing protein POB1-like, and Neprosin activation peptide
